Organism: Sulfurimonas autotrophica DSM 16294, genome GCF_000147355.1 (Campylobacterota); 7 of 11 orthologous groups of one pathway present.

- ThiC, 4-amino-2-methyl-5-hydroxymethylpyrimidine (HMP) synthase ThiC (COG0422; EC 4.1.99.17): SAUT_RS07710 (WP_013327324.1, 468 aa)
  5-amino-1-(5-phospho-beta-D-ribosyl)imidazole + S-adenosyl-L-methionine = 4-amino-2-methyl-5-(phosphooxymethyl)pyrimidine + CO + 5'-deoxyadenosine + formate + L-methionine + 3 H(+)
- ThiS, Sulfur carrier protein ThiS (COG2104): SAUT_RS07305 (WP_013327245.1, 66 aa)
- ThiE, Thiamine monophosphate synthase (COG0352; EC 2.5.1.3): SAUT_RS05365 (WP_013326857.1, 187 aa), SAUT_RS06815 (WP_013327147.1, 171 aa)
  (1) 2-[(2R,5Z)-2-carboxy-4-methylthiazol-5(2H)-ylidene]ethyl phosphate + 4-amino-2-methyl-5-(diphosphooxymethyl)pyrimidine + 2 H(+) = thiamine phosphate + CO2 + diphosphate. (2) 2-(2-carboxy-4-methylthiazol-5-yl)ethyl phosphate + 4-amino-2-methyl-5-(diphosphooxymethyl)pyrimidine + 2 H(+) = thiamine phosphate + CO2 + diphosphate. (3) 4-methyl-5-(2-phosphooxyethyl)-thiazole + 4-amino-2-methyl-5-(diphosphooxymethyl)pyrimidine + H(+) = thiamine phosphate + diphosphate
- ThiI, Adenylyl- and sulfurtransferase ThiI (COG0301; EC 2.8.1.4): SAUT_RS06090 (WP_013326997.1, 480 aa)
  [ThiI sulfur-carrier protein]-S-sulfanyl-L-cysteine + a uridine in tRNA + 2 reduced [2Fe-2S]-[ferredoxin] + ATP + H(+) = [ThiI sulfur-carrier protein]-L-cysteine + a 4-thiouridine in tRNA + 2 oxidized [2Fe-2S]-[ferredoxin] + AMP + diphosphate
- ThiG, Thiazole synthase ThiGH, ThiG subunit (COG2022; EC 2.8.1.10): SAUT_RS00970 (WP_013326000.1, 259 aa)
  [ThiS sulfur-carrier protein]-C-terminal-Gly-aminoethanethioate + 2-iminoacetate + 1-deoxy-D-xylulose 5-phosphate = [ThiS sulfur-carrier protein]-C-terminal Gly-Gly + 2-[(2R,5Z)-2-carboxy-4-methylthiazol-5(2H)-ylidene]ethyl phosphate + 2 H2O + H(+)
- ThiH, 2-iminoacetate synthase ThiH (COG1060; EC 4.1.99.19): SAUT_RS01885 (WP_013326179.1, 350 aa), SAUT_RS07670 (WP_013327316.1, 347 aa)
  L-tyrosine + S-adenosyl-L-methionine + NADPH = 2-iminoacetate + 4-methylphenol + 5'-deoxyadenosine + L-methionine + NADP(+)
- ThiL, Thiamine monophosphate kinase (COG0611; EC 2.7.4.16): SAUT_RS06355 (WP_013327055.1, 272 aa)
  thiamine phosphate + ATP = thiamine diphosphate + ADP
Not found in this genome: ThiD (COG0351), ThiM (COG2145), ThiN (COG1564), ThiR (COG1992)

Pathway or system: Thiamine biosynthesis.
